Organism: Gordonia spumicola. Proteins placed by automatic annotation (unreviewed entries).

Sub-pathway: CoA from (R)-pantothenate
Step 1 of 5: pantothenate kinase (EC 2.7.1.33). Genes: coaX (nbrc107696_04430, A0A7I9V437), coaA (nbrc107696_22800, A0A7I9V9C3)
  (R)-pantothenate + ATP = (R)-4'-phosphopantothenate + ADP + H(+) [RHEA:16373]
Step 3 of 5: phosphopantothenoylcysteine decarboxylase (EC 4.1.1.36); phosphopantothenate--cysteine ligase (CTP) (EC 6.3.2.5). Genes: coaBC (nbrc107696_31710, A0A7I9VBL4)
  N-[(R)-4-phosphopantothenoyl]-L-cysteine + H(+) = (R)-4'-phosphopantetheine + CO2 [RHEA:16793]
  (R)-4'-phosphopantothenate + L-cysteine + CTP = N-[(R)-4-phosphopantothenoyl]-L-cysteine + CMP + diphosphate + H(+) [RHEA:19397]
Step 4 of 5: pantetheine-phosphate adenylyltransferase (EC 2.7.7.3). Genes: coaD (nbrc107696_28380, A0A7I9VAW4)
  (R)-4'-phosphopantetheine + ATP + H(+) = 3'-dephospho-CoA + diphosphate [RHEA:19801]
Step 5 of 5: dephospho-CoA kinase (EC 2.7.1.24). Genes: coaE (nbrc107696_36750, A0A7I9VCZ9)
  3'-dephospho-CoA + ATP = ADP + CoA + H(+) [RHEA:18245]

Pathway: coenzyme A biosynthesis (cofactor biosynthesis) in Gordonia spumicola.
